Pentose phosphate pathway in Paraburkholderia megapolitana

Class: Carbohydrate degradation. Proteins placed by automatic annotation (unreviewed entries).

Sub-pathway: D-ribose 5-phosphate from D-ribulose 5-phosphate (non-oxidative stage)
Step 1 of 1: ribose-5-phosphate isomerase (EC 5.3.1.6). Genes: rpiA (SAMN05192543_107126, A0A1I3RA28)
  aldehydo-D-ribose 5-phosphate = D-ribulose 5-phosphate [RHEA:14657]

Sub-pathway: D-glyceraldehyde 3-phosphate and beta-D-fructose 6-phosphate from D-ribose 5-phosphate and D-xylulose 5-phosphate (non-oxidative stage)
Step 2 of 3: transaldolase (EC 2.2.1.2). Genes: tal (SAMN05192543_110150, A0A1I3TYU4)
  D-sedoheptulose 7-phosphate + D-glyceraldehyde 3-phosphate = D-erythrose 4-phosphate + beta-D-fructose 6-phosphate [RHEA:17053]

Sub-pathway: D-ribulose 5-phosphate from D-glucose 6-phosphate (oxidative stage)
Step 1 of 3: glucose-6-phosphate dehydrogenase (NADP(+)) (EC 1.1.1.49); glucose-6-phosphate dehydrogenase [NAD(P)(+)] (EC 1.1.1.363). Genes: zwf (SAMN05192543_103466, A0A1I3IY12), zwf (SAMN05192543_104339, A0A1I3LBK7), zwf (SAMN05192543_109137, A0A1I3T872)
  D-glucose 6-phosphate + NADP(+) = 6-phospho-D-glucono-1,5-lactone + NADPH + H(+) [RHEA:15841]
Step 2 of 3: 6-phosphogluconolactonase (EC 3.1.1.31). Genes: pgl (SAMN05192543_103465, A0A1I3IXM2)
  6-phospho-D-glucono-1,5-lactone + H2O = 6-phospho-D-gluconate + H(+) [RHEA:12556]
Step 3 of 3: phosphogluconate dehydrogenase (NADP(+)-dependent, decarboxylating) (EC 1.1.1.44). Genes: SAMN05192543_101877 (A0A1I3EHP7)
  6-phospho-D-gluconate + NADP(+) = D-ribulose 5-phosphate + CO2 + NADPH [RHEA:10116]

Not placed at a step:
Other members. Genes: SAMN05192543_10999 (A0A1I3T8F4)
